A KEGG organism pathway
Organism: Pseudomonas orientalis (Prokaryotes > Bacteria > other Gammaproteobacteria > Pseudomonas)
Derived from the reference map by orthology, which does not show that the pathway is active here.
Only part of this genome's gene assignments is listed here.

Reaction sequence 1 (genes listed for only part of it):
1) Pantothenate => D-4'-Phosphopantothenate. Reaction R03018.
2) D-4'-Phosphopantothenate => (R)-4'-Phosphopantothenoyl-L-cysteine. CTP + D-4'-Phosphopantothenate + L-Cysteine <=> CMP + Diphosphate + (R)-4'-Phosphopantothenoyl-L-cysteine (R04231, EC 6.3.2.5). Catalysed by phosphopantothenoylcysteine decarboxylase / phosphopantothenate---cysteine ligase: BOP93_25590.
3) (R)-4'-Phosphopantothenoyl-L-cysteine => Pantetheine 4'-phosphate. (R)-4'-Phosphopantothenoyl-L-cysteine <=> Pantetheine 4'-phosphate + CO2 (R03269, EC 4.1.1.36). Catalysed by phosphopantothenoylcysteine decarboxylase / phosphopantothenate---cysteine ligase: BOP93_25590.
4) Pantetheine 4'-phosphate <=> Dephospho-CoA. ATP + Pantetheine 4'-phosphate <=> Diphosphate + Dephospho-CoA (R03035, EC 2.7.7.3). Catalysed by pantetheine-phosphate adenylyltransferase: BOP93_24690.
5) Dephospho-CoA => CoA. Reaction R00130.

Further reactions:
- 3-Methyl-2-oxobutanoic acid => 2-Dehydropantoate. 5,10-Methylenetetrahydrofolate + 3-Methyl-2-oxobutanoic acid + H2O <=> Tetrahydrofolate + 2-Dehydropantoate (R01226, EC 2.1.2.11). Catalysed by 3-methyl-2-oxobutanoate hydroxymethyltransferase: BOP93_22115.
- (R)-Pantoate + beta-Alanine => Pantothenate. ATP + (R)-Pantoate + beta-Alanine <=> AMP + Diphosphate + Pantothenate (R02473, EC 6.3.2.1). Catalysed by pantoate--beta-alanine ligase: BOP93_22120.
- Pyruvate => (S)-2-Acetolactate. (S)-2-Acetolactate + CO2 <=> 2 Pyruvate (R00226, EC 2.2.1.6). Catalysed by acetolactate synthase I/II/III large subunit: BOP93_13130.
- (R)-2,3-Dihydroxy-3-methylbutanoate => 3-Methyl-2-oxobutanoic acid. (R)-2,3-Dihydroxy-3-methylbutanoate <=> 3-Methyl-2-oxobutanoic acid + H2O (R04441, EC 4.2.1.9). Catalysed by dihydroxy-acid dehydratase: BOP93_24715.

The pathway described above: Pantothenate and CoA biosynthesis - Pseudomonas orientalis
KEGG pathway poi00770
Class: Metabolism > Metabolism of cofactors and vitamins

Modules complete in this genome:
- Valine/isoleucine biosynthesis, pyruvate => valine / 2-oxobutanoate => isoleucine (M00019)
- Coenzyme A biosynthesis, pantothenate => CoA (M00120)
